Formation of the dystrophin-glycoprotein complex (DGC)

Organism: Canis familiaris
Source: Reactome R-CFA-9913351

Inferred computationally, by protein orthology, from the curated human pathway; names of forms and residue numbers follow that pathway's proteins.

References, PMID: 29068540, 36168044, 9146999, 28464259, 22626542, 11003781, 22007139

Part of: Non-integrin membrane-ECM interactions

Steps, following the curated links (steps without a link are placed after those that make their inputs):

(1) SGCB binds SGCD
Reaction: SGCD + SGCB → SGCB:SGCD
Takes place in: endoplasmic reticulum membrane
Where:
  SGCB:SGCD = complex of SGCD, SGCB
References, PMID: 8968750, 9864373, 26709803, 10651799, 14981741
Next: step 2

(2) SGCG,SGCZ and SGCA, SGCE bind SGCB:SGCD
Reaction: SGCA, SGCE + SGCG, SGCZ + SGCB:SGCD → SGCB:SGCD:SGCD,SGCZ:SGCA,SGCE
Takes place in: endoplasmic reticulum membrane
Where:
  SGCA, SGCE = any of SGCA, SGCE
  SGCG, SGCZ = any of Homologues of SGCG, SGCZ
  Homologues of SGCG = any of SGCG
  SGCB:SGCD:SGCD,SGCZ:SGCA,SGCE = complex of SGCA, SGCE, SGCG, SGCZ, SGCB:SGCD
References, PMID: 28464259, 12189167, 26709803, 9405466, 14981741
Next: step 3

(3) Sarcoglycan complex (SGC) translocates to the Golgi membrane
Reaction: SGCB:SGCD:SGCD,SGCZ:SGCA,SGCE [endoplasmic reticulum membrane] → SGCB:SGCD:SGCD,SGCZ:SGCA,SGCE [Golgi membrane]
References, PMID: 26709803
Next: step 6

(4) Autoproteolysis of DAG1 to alpha and beta chains
Reaction: DAG1 [endoplasmic reticulum membrane] → DAG1(654-895) [endoplasmic reticulum membrane] + DAG1(30-653) [endoplasmic reticulum lumen]
Enzyme or catalyst: DAG1 [endoplasmic reticulum membrane], serine-type endopeptidase activity (EC 3.4.21.-)
References, PMID: 29068540, 24786756, 28464259, 10683445, 8268918, 17905726, 15175026
Next: step 5
Leads on, in another pathway, to: POMT1:POMT2 transfers Man from Dol-P-Man to DAG1(30-653) (in DAG1 core M1 glycosylations)

(5) DAG1(30-653) and DAG1(654-895) translocate to the Golgi
Reaction: DAG1(654-895) [endoplasmic reticulum membrane] + DAG1(30-653) [endoplasmic reticulum lumen] → DAG1(654-895) [Golgi membrane] + Core M1,2,3-DAG1 [Golgi lumen]
Where:
  Core M1,2,3-DAG1: with O-mannosyl-L-threonine at 423, O-mannosyl-L-threonine at 481, O-mannosyl-L-threonine at 367
References, PMID: 29068540, 18764929, 19946898, 28464259, 17905726, 15175026
Next: step 6

(6) DAG1(30-653), DAG1(654-895) and SSPN bind SGC
Reaction: DAG1(654-895) [Golgi membrane] + SGCB:SGCD:SGCD,SGCZ:SGCA,SGCE [Golgi membrane] + SSPN [Golgi membrane] + Core M1,2,3-DAG1 [Golgi lumen] → SGC:DAG1:SSPN complex [Golgi membrane]
Where:
  SGC:DAG1:SSPN complex = complex of DAG1(654-895), SGCB:SGCD:SGCD,SGCZ:SGCA,SGCE, SSPN, Core M1,2,3-DAG1
References, PMID: 24786756, 10189375, 11502221, 17905726, 26709803, 10651799, 15175026, 10942431
Next: step 7

(7) SGC:DAG1:SSPN complex translocates to plasma membrane
Reaction: SGC:DAG1:SSPN complex [Golgi membrane] → SGC:DAG1:SSPN complex [plasma membrane]
References, PMID: 28464259, 10862711, 16524571, 26709803, 9224527, 14981741, 10441321
Next: step 8

(8) Recruitment of dystrophin, dystrobrevin and syntrophin proteins to the DGC
Reaction: SGC:DAG1:SSPN complex [plasma membrane] + DMD, UTRN, (DRP2) [cytosol] + DTN:SNT complex [plasma membrane] → DGC [plasma membrane]
Where:
  DMD, UTRN, (DRP2) = any of DMD, UTRN, DRP2
  DTN:SNT complex = complex of DTNA,B, SNTA1,B1,B2,G2
  DTNA,B = any of DTNA, DTNB
  SNTA1,B1,B2,G2 = any of SNTA1, SNTB1, SNTB2, SNTG2
  DGC = complex of SGC:DAG1:SSPN complex, DMD, UTRN, (DRP2), DTN:SNT complex
References, PMID: 10893187, 10662592, 7527495, 7844150, 9214383, 11352924, 7925941, 11495720, 9356463, 8798547, 10545507, 9412493, 8576247, 1319059, 10932245, 8125086, 10767327, 1556129, 28464259, 7547961, 8627307, 8845841, 11571312, 7592992, 11430802

(9) DGC complex binds AGRN and HSPG2
Reaction: DGC complex:laminins:F-actin [plasma membrane] + AGRN(30-2068) [extracellular region] → DGC complex:laminins:F-actin:AGRN,HSPG2 [plasma membrane]
Where:
  DGC complex:laminins:F-actin = complex of DGC complex:laminins, F-actin (all)
  DGC complex:laminins = complex of DGC, Ghost homologue of Laminins
  DGC complex:laminins:F-actin:AGRN,HSPG2 = complex of DGC complex:laminins:F-actin, AGRN(30-2068)
References, PMID: 10022829, 8627307, 7945186, 9652404, 8325873, 8205616, 8607994, 8043271, 9791728, 9865703, 16968749

Genes (18): AGRN, DAG1, DMD, DRP2, DTNA, DTNB, SGCA, SGCB, SGCD, SGCE, SGCG, SGCZ, SNTA1, SNTB1, SNTB2, SNTG2, SSPN, UTRN